AMP biosynthesis via de novo pathway in Scardovia wiggsiae F0424

Class: Purine metabolism. Proteins placed by automatic annotation (unreviewed entries).

Sub-pathway: AMP from IMP
Step 1 of 2: adenylosuccinate synthase (EC 6.3.4.4). Genes: purA (HMPREF9156_00946, J0D480)
  IMP + L-aspartate + GTP = N(6)-(1,2-dicarboxyethyl)-AMP + GDP + phosphate + 2 H(+) [RHEA:15753]
